Bacillus velezensis UCMB5033
============================

Carbohydrate-active enzymes of this genome, by CAZy family (locus or protein name [GenBank protein]).
Taxonomy ID: 1338518
Lineage: cellular organisms; Bacteria; Bacillati; Bacillota; Bacilli; Caryophanales; Bacillaceae; Bacillus; Bacillus subtilis group; Bacillus amyloliquefaciens group; Bacillus velezensis
Glycoside Hydrolases (GH) in 42 proteins; GlycosylTransferases (GT) in 41 proteins; Polysaccharide Lyases (PL) in 3 proteins; Carbohydrate Esterases (CE) in 8 proteins; Auxiliary Activitys (AA) in 1 proteins; Carbohydrate-Binding Modules (CBM) in 17 proteins

GH1
  RBAU_0333 (BglC) [CDG28308.1]
  RBAU_1172 (LacG) [CDG29140.1]
  RBAU_3719 (GmuD) [CDG31685.1]
  RBAU_1906 (BglA) [CDG29874.1]
  RBAU_3768 (BglH) [CDG31734.1]
GH3
  RBAU_0185 (NagZ) [CDG28160.1]
GH4
  RBAU_3704 (LicH) [CDG31670.1]
  RBAU_2860 (MelA) [CDG30828.1]
  RBAU_0811 (MalA) [CDG28781.1]
GH5+CBM3
  RBAU_1784 (EglS) [CDG29752.1]
GH11
  RBAU_3513 (XynA) [CDG31479.1]
GH13
  RBAU_0774 (TreA) [CDG28744.1]
  RBAU_2962 (YugT) [CDG30928.1]
  RBAU_0282 (YcdG) [CDG28257.1]
GH13+CBM26
  RBAU_0300 (AmyE) [CDG28275.1]
GH16
  RBAU_3748 (BglS) [CDG31714.1]
GH18
  RBAU_1338 [CDG29306.1]
GH23
  RBAU_1857 (YocA) [CDG29825.1]
  RBAU_1119 (YjbJ) [CDG29087.1]
GH26
  RBAU_3722 (GmuG) [CDG31688.1]
GH30
  RBAU_1789 (XynC) [CDG29757.1]
  RBAU_1905 [CDG29873.1]
GH32
  RBAU_3662 (SacA) [CDG31628.1]
  RBAU_3318 (FruA) [CDG31284.1]
  RBAU_3887 (LevB) [CDG31853.1]
GH43
  RBAU_2724 (AbnA) [CDG30692.1]
  RBAU_3773 (AbnB) [CDG31739.1]
GH43+CBM6
  RBAU_1790 (XynD) [CDG29758.1]
GH43+CBM91
  RBAU_1712 (XynB) [CDG29680.1]
GH46
  RBAU_3106 (CsN) [CDG31072.1]
GH51
  RBAU_2694 (XsA) [CDG30662.1]
  RBAU_2715 (AbfA) [CDG30683.1]
GH53
  RBAU_1166 (GanA) [CDG29134.1]
GH68
  RBAU_3886 (SacB) [CDG31852.1]
GH73
  RBAU_3430 (LytD) [CDG31396.1]
  RBAU_2932 (LytG) [CDG30898.1]
GH113
  RBAU_2148 [CDG30116.1]
GH126
  RBAU_0423 (YdaJ) [CDG28398.1]
GH171
  RBAU_0184 (YbbC) [CDG28159.1]
GHnc
  RBAU_2150 (YobO) [CDG30118.1]
GT1
  RBAU_1185 (YjiC) [CDG29153.1]
  RBAU_1887 (YojK) [CDG29855.1]
  RBAU_0570 (YdhE) [CDG28545.1]
GT2
  RBAU_1250 (YkcC) [CDG29218.1]
  RBAU_3409 (TuaG) [CDG31375.1]
  RBAU_0842 (CsbB) [CDG28812.1]
  RBAU_1278 [CDG29246.1]
  RBAU_3295 (EpsJ) [CDG31261.1]
  RBAU_0426 (YdaM) [CDG28401.1]
  RBAU_0727 (YfnE) [CDG28700.1]
  RBAU_0734 [CDG28707.1]
  RBAU_3650 (SpsA) [CDG31616.1]
  RBAU_3297 (EpsH) [CDG31263.1]
  RBAU_3425 [CDG31391.1]
  RBAU_3300 (EpsE) [CDG31266.1]
  RBAU_1930 (CgeD) [CDG29898.1]
  RBAU_3435 [CDG31401.1]
  RBAU_3656 (YwdF) [CDG31622.1]
GT4
  RBAU_3872 [CDG31838.1]
  RBAU_2200 (BshA) [CDG30168.1]
  RBAU_3408 (TuaH) [CDG31374.1]
  RBAU_3301 (EpsD) [CDG31267.1]
  RBAU_3875 (GlgA) [CDG31841.1]
  RBAU_3299 (EpsF) [CDG31265.1]
  RBAU_3413 (TuaC) [CDG31379.1]
GT8
  RBAU_3696 (GspA) [CDG31662.1]
GT26
  RBAU_3428 (TagA) [CDG31394.1]
GT28
  RBAU_1970 (UgtP) [CDG29938.1]
  RBAU_1484 (MurG) [CDG29452.1]
GT51
  RBAU_2186 (PonA) [CDG30154.1]
  RBAU_0996 (PbpF) [CDG28964.1]
  RBAU_3600 (PbpG) [CDG31566.1]
  RBAU_2988 (PbpD) [CDG30954.1]
GT119
  RBAU_3668 (RodA) [CDG31634.1]
  RBAU_1483 (SpovE) [CDG29451.1]
  RBAU_3504 [CDG31470.1]
  RBAU_1447 (FtsW) [CDG29415.1]
GT122
  RBAU_3298 (EpsG) [CDG31264.1]
GTnc
  RBAU_0728 (YfnD) [CDG28701.1]
  RBAU_0726 (YfnF) [CDG28699.1]
  RBAU_3644 (SpsG) [CDG31610.1]
PL1
  RBAU_0744 (PeL) [CDG28717.1]
  RBAU_3765 (PelB) [CDG31731.1]
PL9
  RBAU_3378 (YwoF) [CDG31344.1]
CE4
  RBAU_1631 (YlxY) [CDG29599.1]
  RBAU_0951 (YheN) [CDG28919.1]
  RBAU_2537 (NodB) [CDG30505.1]
  RBAU_0165 (YbaN) [CDG28147.1]
  RBAU_0796 (PdaA) [CDG28766.1]
CE7
  RBAU_0315 (CaH) [CDG28290.1]
CE9
  RBAU_3357 (NagA) [CDG31323.1]
CE14
  RBAU_2201 (BshbA) [CDG30169.1]
AA10
  RBAU_1731 (ChbA) [CDG29699.1]
CBM50
  RBAU_1202 (XlyB) [CDG29170.1]
  RBAU_1337 (YkzQ) [CDG29305.1]
  RBAU_0623 (XlyB) [CDG28596.1]
  RBAU_2627 (SafA) [CDG30595.1]
  RBAU_1242 (XlyA) [CDG29210.1]
  RBAU_1336 (YkvP) [CDG29304.1]
  RBAU_1229 (XkdP) [CDG29197.1]
CBM50+CBM50
  RBAU_0931 [CDG28899.1]
  RBAU_1863 (YocH) [CDG29831.1]
CBM50+CBM50+CBM50+CBM50
  RBAU_1886 (CwlS) [CDG29854.1]
CBM50+CBM50+CBM50+CBM50+CBM50
  RBAU_0926 (LytF) [CDG28894.1]
CBM50+CBM50+GH18
  RBAU_1288 (YdhD) [CDG29256.1]
  RBAU_0019 (YaaH) [CDG28006.1]